One subsystem of EMBL GEMs Xylella taiwanensis PLS229, a genome-scale metabolic model of Xylella taiwanensis PLS229: 6 reactions and 3 genes.
The model file names no subsystems; reactions are grouped by the subsystem or pathway that their identifiers have in BiGG, VMH, KEGG or MetaCyc, so a group may be only a fragment of its pathway.

reaction | equation | compartment | EC | gene rule | PMID
Agmatine deaminase | Agmatine + H2O → H+ + Ammonium + N-Carbamoylputrescine | cytosol | 3.5.3.12 | WP_081755448.1 | -
N-carbamoylputrescine amidohydrolase | 2 H+ + 2 H2O + N-Carbamoylputrescine → Bicarbonate + Ammonium + Putrescine | cytosol | - | PLS229_RS04260 | -
Nitrate reductase (Menaquinol-8) (periplasm) | Menaquinol 8 [cytosol] + Nitrate [periplasm] → Menaquinone 8 [cytosol] + H2O [periplasm] + Nitrite [periplasm] | several | 1.7.99.4 | - | -
Nitrite Reductase (Menaquinole-8, periplasm) | 3 Menaquinol 8 [cytosol] + 2 H+ [periplasm] + Nitrite [periplasm] → 3 Menaquinone 8 [cytosol] + 2 H2O [periplasm] + Ammonium [periplasm] | several | - | - | -
Nitric oxide dioxygenase | Nicotinamide adenine dinucleotide - reduced + 2 Nitric oxide + 2 O2 → H+ + Nicotinamide adenine dinucleotide + 2 Nitrate | cytosol | 1.14.12.17 | hmpA | -
Nitric oxide dioxygenase | Nicotinamide adenine dinucleotide phosphate - reduced + 2 Nitric oxide + 2 O2 → H+ + Nicotinamide adenine dinucleotide phosphate + 2 Nitrate | cytosol | 1.14.12.17 | hmpA | -

Subsystem: Nitrogen metabolism